Organism: Mus musculus
Source: Rat Genome Database disease ontology annotations
Evidence codes: ISO sequence orthology

Genes annotated directly (2):
- Bbs9: ISO from CTD; ISO from OMIM; ISO from ClinVar PMID:16199547
- Nf1 (neurofibromin 1): ISO from ClinVar PMID:10712197

Disease: Bardet-Biedl syndrome 9
A Bardet-Biedl syndrome that has material basis in homozygosity or compound heterozygosity for mutations in the PTHB1 gene on chromosome 7p14.
Identifier: DOID:0110131
Synonyms: BBS9; BBS9-related ciliopathy; BBS9-related condition
Parent terms: is a Bardet-Biedl syndrome
